Menaquinone biosynthesis in Phyllobacterium trifolii

Class: Quinol/quinone metabolism. Proteins placed by automatic annotation (unreviewed entries).

Sub-pathway: menaquinol from 1,4-dihydroxy-2-naphthoate
Step 2 of 2: demethylmenaquinone methyltransferase (EC 2.1.1.163); 2-methoxy-6-polyprenyl-1,4-benzoquinol methylase (EC 2.1.1.201). Genes: ubiE (FHS21_000973, A0A839U2A5)
  a 2-demethylmenaquinol + S-adenosyl-L-methionine = a menaquinol + S-adenosyl-L-homocysteine + H(+) [RHEA:42640]
  a 2-methoxy-6-(all-trans-polyprenyl)benzene-1,4-diol + S-adenosyl-L-methionine = a 5-methoxy-2-methyl-3-(all-trans-polyprenyl)benzene-1,4-diol + S-adenosyl-L-homocysteine + H(+) [RHEA:28286]
